Glutathione metabolism in Arsenicicoccus cauae

Class: Sulfur metabolism. Proteins placed by automatic annotation (unreviewed entries).

Member: gamma-glutamyltransferase (EC 2.3.2.2); glutathione gamma-glutamate hydrolase (EC 3.4.19.13). Genes: ggt (GGG17_07555, A0A6I3I6J5)
  an N-terminal (5-L-glutamyl)-[peptide] + an alpha-amino acid = 5-L-glutamyl amino acid + an N-terminal L-alpha-aminoacyl-[peptide] [RHEA:23904]
  glutathione + H2O = L-cysteinylglycine + L-glutamate [RHEA:28807]
  an S-substituted glutathione + H2O = an S-substituted L-cysteinylglycine + L-glutamate [RHEA:59468]
